Organism: Lotus japonicus
Source: MapMan bin assignment (MapMan store resource 543)

Genes assigned to this bin (1):
- lotjagi3g1v0342900

MapMan bin: Multi-process regulation > YDA-MAPK signalling module > MAP2K kinase (MKK4/5)
Identifier: 27.14.2
Parent bin: Multi-process regulation > YDA-MAPK signalling module
